A KEGG organism pathway
Organism: Erythrobacter mangrovi (Prokaryotes > Bacteria > Alphaproteobacteria > Erythrobacter)
Genes are placed on KEGG's reference pathway by orthology. The organism may not use every step.
Only part of this genome's gene assignments is listed here.

[Reaction sequence 1 (genes listed for only part of it)]
(1) GTP => 2,5-Diamino-6-(5-phospho-D-ribosylamino)pyrimidin-4(3H)-one. GTP + 4 H2O <=> Formate + 2,5-Diamino-6-(5-phospho-D-ribosylamino)pyrimidin-4(3H)-one + 2 Orthophosphate (R00425, EC 3.5.4.25). Catalysed by GTP cyclohydrolase II: ribA (HQR01_04785); 3,4-dihydroxy 2-butanone 4-phosphate synthase / GTP cyclohydrolase II: ribB (HQR01_09160).
(2) 2,5-Diamino-6-(5-phospho-D-ribosylamino)pyrimidin-4(3H)-one => 5-Amino-6-(5'-phosphoribosylamino)uracil. 2,5-Diamino-6-(5-phospho-D-ribosylamino)pyrimidin-4(3H)-one + H2O <=> 5-Amino-6-(5'-phosphoribosylamino)uracil + Ammonia (R03459, EC 3.5.4.26). Catalysed by diaminohydroxyphosphoribosylaminopyrimidine deaminase / 5-amino-6-(5-phosphoribosylamino)uracil reductase: ribD (HQR01_02955).
(3) 5-Amino-6-(5'-phosphoribosylamino)uracil => 5-Amino-6-(5'-phospho-D-ribitylamino)uracil. 5-Amino-6-(5'-phospho-D-ribitylamino)uracil + NADP+ <=> 5-Amino-6-(5'-phosphoribosylamino)uracil + NADPH + H+ (R03458, EC 1.1.1.193). Catalysed by diaminohydroxyphosphoribosylaminopyrimidine deaminase / 5-amino-6-(5-phosphoribosylamino)uracil reductase: ribD.
(4) 5-Amino-6-(5'-phospho-D-ribitylamino)uracil => 5-Amino-6-(1-D-ribitylamino)uracil. Reaction R07280.
(5) New starting compound: D-Ribulose 5-phosphate => L-3,4-Dihydroxybutan-2-one 4-phosphate. D-Ribulose 5-phosphate <=> L-3,4-Dihydroxybutan-2-one 4-phosphate + Formate (R07281, EC 4.1.99.12). Catalysed by 3,4-dihydroxy 2-butanone 4-phosphate synthase / GTP cyclohydrolase II: ribB.
(6) 5-Amino-6-(1-D-ribitylamino)uracil + L-3,4-Dihydroxybutan-2-one 4-phosphate => 6,7-Dimethyl-8-(D-ribityl)lumazine. 5-Amino-6-(1-D-ribitylamino)uracil + L-3,4-Dihydroxybutan-2-one 4-phosphate <=> 6,7-Dimethyl-8-(D-ribityl)lumazine + 2 H2O + Orthophosphate (R04457, EC 2.5.1.78). Catalysed by 6,7-dimethyl-8-ribityllumazine synthase: HQR01_09155.
(7) 6,7-Dimethyl-8-(D-ribityl)lumazine => Riboflavin. 2 6,7-Dimethyl-8-(D-ribityl)lumazine <=> Riboflavin + 5-Amino-6-(1-D-ribitylamino)uracil (R00066, EC 2.5.1.9). Catalysed by riboflavin synthase: HQR01_02960.
(8) Riboflavin => FMN. ATP + Riboflavin <=> ADP + FMN (R00549, EC 2.7.1.26). Catalysed by riboflavin kinase / FMN adenylyltransferase: HQR01_06100.
(9) FMN => FAD. ATP + FMN <=> Diphosphate + FAD (R00161, EC 2.7.7.2). Catalysed by riboflavin kinase / FMN adenylyltransferase: HQR01_06100.

[Further reactions]
  FMN => Reduced FMN. Reduced FMN + NADP+ <=> FMN + NADPH + H+ (R05706, EC 1.5.1.38). Catalysed by FMN reductase: HQR01_13715.
  Dimethylallyl diphosphate => Dimethylallyl phosphate. Dimethylallyl diphosphate + H2O <=> Dimethylallyl phosphate + Orthophosphate (R12896, EC 3.6.1.-). Catalysed by ADP-ribose diphosphatase: HQR01_02615.

The pathway described above: Riboflavin metabolism - Erythrobacter mangrovi
KEGG pathway emv00740
Class: Metabolism > Metabolism of cofactors and vitamins
